Organism: Chenopodium quinoa. Proteins placed by automatic annotation (unreviewed entries).

Sub-pathway: UDP-alpha-D-xylose from UDP-alpha-D-glucuronate
Step 1 of 1: UDP-glucuronate decarboxylase (EC 4.1.1.35). Genes: LOC110688456 (A0A803KS12), AUR62009605 (A0A803LCL6)
  UDP-alpha-D-glucuronate + H(+) = UDP-alpha-D-xylose + CO2 [RHEA:23916]

Not placed at a step:
Other members. Genes: AUR62008623 (A0A803L9T4), AUR62033148 (A0A803MPE7), AUR62040989 (A0A803N5W6)

Pathway: UDP-alpha-D-xylose biosynthesis (nucleotide-sugar biosynthesis) in Chenopodium quinoa.
